MapMan bin: Cytoskeleton organisation > microtubular network > microtubule Tubulin heterodimer formation > Augmin gamma-Tubulin Ring Complex recruiting complex > component AUG7
Species: Petunia axillaris
Database: MapMan bin assignment (PLAZA 5.0)
Identifier: 20.1.2.2.7
Parent bin: Cytoskeleton organisation > microtubular network > microtubule Tubulin heterodimer formation > Augmin gamma-Tubulin Ring Complex recruiting complex

Genes assigned to this bin (2):
- Peaxi162Scf00040g00103
- Peaxi162Scf00907g00220
